Organism: Pan troglodytes

Ligands in cell-cell communication lists:
1. PDYN: listed by ConnectomeDB2025; inferred from the human pair; PMID 39009835, 7869844
2. PENK: listed by ConnectomeDB2025; inferred from the human pair; PMID 8624732
3. POMC: listed by ConnectomeDB2025; inferred from the human pair; PMID 8624732

Receptor: OPRK1